Lipoprotein biosynthesis (signal peptide cleavage) in Sterolibacterium denitrificans

Class: Protein modification. Proteins placed by automatic annotation (unreviewed entries).

Other members. Genes: lspA (ACY05_01320, A0A656ZCY6), lspA (SDENCHOL_20893, A0A7Z7HTA2)
